A KEGG organism pathway
Organism: Mycolicibacterium aurum (Prokaryotes > Bacteria > Actinomycetota > Mycolicibacterium)
Derived from the reference map by orthology, which does not show that the pathway is active here.

Reaction sequence 1 (genes listed for only part of it):
Step 1: Chorismate <=> Isochorismate (R01717, EC 5.4.4.2). Catalysed by isochorismate synthase: dhbC (NCTC10437_01493).
Step 2: Isochorismate => 2-Succinyl-5-enolpyruvyl-6-hydroxy-3-cyclohexene-1-carboxylate. Isochorismate + 2-Oxoglutarate <=> 2-Succinyl-5-enolpyruvyl-6-hydroxy-3-cyclohexene-1-carboxylate + CO2 (R08165, EC 2.2.1.9). Catalysed by 2-succinyl-5-enolpyruvyl-6-hydroxy-3-cyclohexene-1-carboxylate synthase: menD (NCTC10437_00780).
Step 3: 2-Succinyl-5-enolpyruvyl-6-hydroxy-3-cyclohexene-1-carboxylate => (1R,6R)-6-Hydroxy-2-succinylcyclohexa-2,4-diene-1-carboxylate. Reaction R08166. No gene is listed for this step.
Step 4: (1R,6R)-6-Hydroxy-2-succinylcyclohexa-2,4-diene-1-carboxylate => 2-Succinylbenzoate. 2-Succinylbenzoate + H2O <=> (1R,6R)-6-Hydroxy-2-succinylcyclohexa-2,4-diene-1-carboxylate (R04031, EC 4.2.1.113). Catalysed by o-succinylbenzoate synthase: ykfB (NCTC10437_00775), NCTC10437_02843.
Step 5: 2-Succinylbenzoate => 2-Succinylbenzoyl-CoA. ATP + 2-Succinylbenzoate + CoA <=> AMP + Diphosphate + 2-Succinylbenzoyl-CoA (R04030, EC 6.2.1.26). Catalysed by o-succinylbenzoate---CoA ligase: menE_1 (NCTC10437_00752).
Step 6: 2-Succinylbenzoyl-CoA <=> 1,4-Dihydroxy-2-naphthoyl-CoA. 2-Succinylbenzoyl-CoA <=> 1,4-Dihydroxy-2-naphthoyl-CoA + H2O (R07263, EC 4.1.3.36). Catalysed by naphthoate synthase: menB_1 (NCTC10437_00760).
Step 7: 1,4-Dihydroxy-2-naphthoyl-CoA => 1,4-Dihydroxy-2-naphthoate. 1,4-Dihydroxy-2-naphthoyl-CoA + H2O <=> 1,4-Dihydroxy-2-naphthoate + CoA (R07262, EC 3.1.2.28). Catalysed by 1,4-dihydroxy-2-naphthoyl-CoA hydrolase: NCTC10437_02983.
Step 8: 1,4-Dihydroxy-2-naphthoate + all-trans-Polyprenyl diphosphate => Demethylmenaquinol. all-trans-Polyprenyl diphosphate + 1,4-Dihydroxy-2-naphthoate <=> Demethylmenaquinol + Diphosphate + CO2 (R10757, EC 2.5.1.74). Catalysed by 1,4-dihydroxy-2-naphthoate polyprenyltransferase: menA (NCTC10437_00737).
Step 9: Demethylmenaquinol => Menaquinol. Demethylmenaquinol + S-Adenosyl-L-methionine <=> Menaquinol + S-Adenosyl-L-homocysteine (R09736, EC 2.1.1.163). Catalysed by demethylmenaquinone methyltransferase / 2-methoxy-6-polyprenyl-1,4-benzoquinol methylase: ubiE_2 (NCTC10437_00787).

Further reactions:
  2-Methoxy-6-all-trans-polyprenyl-1,4-benzoquinol => 5-Methoxy-2-methyl-3-(all-trans-polyprenyl)benzene-1,4-diol. S-Adenosyl-L-methionine + 2-Methoxy-6-all-trans-polyprenyl-1,4-benzoquinol <=> S-Adenosyl-L-homocysteine + 5-Methoxy-2-methyl-3-(all-trans-polyprenyl)benzene-1,4-diol (R09737, EC 2.1.1.201). Catalysed by demethylmenaquinone methyltransferase / 2-methoxy-6-polyprenyl-1,4-benzoquinol methylase: ubiE_2.
  Phylloquinone => Phylloquinol. Phylloquinone + NADH + H+ <=> Phylloquinol + NAD+ (R03816, EC 1.6.5.2). Catalysed by NAD(P)H dehydrogenase (quinone): wrbA_1 (NCTC10437_01977).
  Menaquinone => Menaquinol. Menaquinone + H+ + NADH <=> Menaquinol + NAD+ (R02964, EC 1.6.5.2). Catalysed by NAD(P)H dehydrogenase (quinone): wrbA_1.
  2-Polyprenyl-6-methoxy-1,4-benzoquinone + S-Adenosyl-L-methionine <=> 2-Polyprenyl-3-methyl-6-methoxy-1,4-benzoquinone + S-Adenosyl-L-homocysteine (R08774). Catalysed by demethylmenaquinone methyltransferase / 2-methoxy-6-polyprenyl-1,4-benzoquinol methylase: ubiE_2.

This pathway is Ubiquinone and other terpenoid-quinone biosynthesis - Mycolicibacterium aurum.
KEGG pathway mauu00130
Class: Metabolism > Metabolism of cofactors and vitamins

Ubiquinone (UQ), also called coenzyme Q, and plastoquinone (PQ) are electron carriers in oxidative phosphorylation and photosynthesis, respectively. The quinoid nucleus of ubiquinone is derived from the shikimate pathway; 4-hydroxybenzoate is directly formed from chorismate in bacteria, while it can be formed from either chorismate or tyrosine in yeast. The following biosynthesis of terpenoid moiety involves reactions of prenylation, decarboxylation, and three hydroxylations alternating with three methylations. The order of these reactions are somewhat different between bacteria and yeast. Phylloquinone (vitamin K1), menaquinone (vitamin K2), and tocopherol (vitamin E) are fat-soluble vitamins. Phylloquinone is a compound present in all photosynthetic plants serving as a cofactor for photosystem I-mediated electron transport. Menaquinone is an obligatory component of the electron-transfer pathway in bacteria.
